p53 signaling pathway - Grus americana (Whooping crane)
KEGG pathway game04115
Organism: Grus americana (Whooping crane) (Eukaryotes > Animals > Birds > other Neoaves)
Projected from a reference pathway through KEGG orthologs, so not all of it need apply to this organism.
Only part of this genome's gene assignments is listed here.
Class: Cellular Processes > Cell growth and death

p53 activation is induced by a number of stress signals, including DNA damage, oxidative stress and activated oncogenes. The p53 protein is employed as a transcriptional activator of p53-regulated genes. This results in three major outputs; cell cycle arrest, cellular senescence or apoptosis. Other p53-regulated gene functions communicate with adjacent cells, repair the damaged DNA or set up positive and negative feedback loops that enhance or attenuate the functions of the p53 protein and integrate these stress responses with other signal transduction pathways.

## Interactions and regulation (reference wiring, genes placed by orthology)
- Key: -> activation, -| inhibition, => induced expression, =| repressed expression, --- binding, -+- dissociation, ..> indirect effect, -/- lost interaction, ... state change.
- CDKN1A -| the complex of CDK4/CDK6 + CCND1/CCND2/CCND3; the complex of CDK2 + CCNE2/CCNE1
- SFN -| the complex of CDK1 + CCNB2
- ATR -> CHEK1 (phosphorylation)
- GADD45B -| the complex of CDK1 + CCNB2
- CASP8 -> CASP3
- SIVA1 -| BCL2L1; BCL2
- SIAH1 ..> 129203180 [CYC]
- 129203180 [CYC] -> CASP9
- CASP9 -> CASP3
- BID ..> 129203180 [CYC]
- APAF1 -> CASP9
- IGFBP3 -| IGF1

## Genes
- APAF1 (129201564): apoptotic protease-activating factor [K02084]
- CDK1 (129208977): cyclin-dependent kinase 1 [K02087; EC 2.7.11.22, 2.7.11.23]
- CDK4 (129198003): cyclin-dependent kinase 4 [K02089; EC 2.7.11.22]
- CDK6 (129202747): cyclin-dependent kinase 6 [K02091; EC 2.7.11.22]
- BCL2 (129203327): apoptosis regulator Bcl-2 [K02161]
- CASP3 (129205749): caspase 3 [K02187; EC 3.4.22.56]
- CDK2 (129198107): cyclin-dependent kinase 2 [K02206; EC 2.7.11.22]
- CHEK1 (129196117): serine/threonine-protein kinase CHEK1 [K02216; EC 2.7.11.1]
- CASP8 (129208279): caspase 8 [K04398; EC 3.4.22.61]
- CASP9 (129215963): caspase 9 [K04399; EC 3.4.22.62]
- GADD45B (129197429): growth arrest and DNA-damage-inducible protein [K04402]
- CCND1 (129206562): G1/S-specific cyclin-D1 [K04503]
- SIAH1 (129212296): E3 ubiquitin-protein ligase SIAH1 [K04506; EC 2.3.2.27]
- BCL2L1 (129214110): Bcl-2-like 1 (apoptosis regulator Bcl-X) [K04570]
- ADGRB1 (129202757): adhesion G protein-coupled receptor B1 [K04596]
- BID (129204983): BH3 interacting domain death agonist [K04726]
- ATM (129198844): serine-protein kinase ATM [K04728; EC 2.7.11.1]
- IGF1 (129196243): insulin-like growth factor 1 [K05459]
- CD82 (129207059): CD82 antigen [K06509]
- CDKN1A (129196528): cyclin-dependent kinase inhibitor 1A [K06625]
- CCNE2 (129202510): G1/S-specific cyclin-E1 [K06626]
- CCNE1 (129212378): G1/S-specific cyclin-E1 [K06626]
- ATR (129209801): serine/threonine-protein kinase ATR [K06640; EC 2.7.11.1]
- MDM2 (129214700): E3 ubiquitin-protein ligase Mdm2 [K06643; EC 2.3.2.27]
- SFN (129195868): stratifin [K06644]
- TSC2 (129213190): tuberous sclerosis 2 [K07207]
- 129203180: cytochrome c [K08738]
- PIDD1 (129206889): leucine-rich repeats and death domain-containing protein [K10130]
- PMAIP1 (129199952): phorbol-12-myristate-13-acetate-induced protein 1 [K10131]
- TP53I3 (129205291): NADPH:quinone reductase [K10133; EC 1.6.5.5]
- EI24 (129196184): etoposide-induced 2.4 mRNA [K10134]
- IGFBP3 (129202159): insulin-like growth factor-binding protein 3 [K10138]
- SERPINB5 (129203502): serpin B5 [K10139]
- DDB2 (129207160): DNA damage-binding protein 2 [K10140]
- SESN1 (129203948): sestrin 1/3 [K10141]
- 129211996: sestrin 1/3 [K10141]
- SESN3 (129212870): sestrin 1/3 [K10141]
- STEAP3 (129207767): metalloreductase STEAP3 [K10142; EC 1.16.1.-]
- COP1 (129209538): E3 ubiquitin-protein ligase RFWD2 [K10143; EC 2.3.2.27]
- RCHY1 (129205799): RING finger and CHY zinc finger domain-containing protein 1 [K10144; EC 2.3.2.27]
- CCNG1 (129212695): cyclin G1 [K10145]
- PPM1D (129215131): protein phosphatase 1D [K10147; EC 3.1.3.16]
- TP73 (129215799): tumor protein p73 [K10148]
- CCND2 (129196384): G1/S-specific cyclin-D2 [K10151]
- CCND3 (129196412): G1/S-specific cyclin-D3 [K10152]
- RRM2B (129203190): ribonucleoside-diphosphate reductase subunit M2 [K10808; EC 1.17.4.1]
- RRM2 (129205326): ribonucleoside-diphosphate reductase subunit M2 [K10808; EC 1.17.4.1]
- THBS1 (129206811): thrombospondin 1 [K16857]
- GORAB (129209594): RAB6-interacting Golgin [K19748]
- SESN2 (129195916): sestrin 2 [K20394]
- 129200833: sestrin 2 [K20394]
- CCNB2 (129210816): G2/mitotic-specific cyclin-B2 [K21770]
- SIVA1 (129206592): apoptosis regulatory protein Siva [K22744]
- AIFM2 (129208500): apoptosis-inducing factor 2 [K22745]
